Organism: Bacteroides xylanisolvens XB1A
Category: Metabolite Pathway / Metabolic
Propagated by homology from SMP0002051

Proteins:
Endoglucanase

Genes in the diagram:
BXY_14310, BXY_19310, menB, BXY_14580, BXY_21150

Compounds and other labels in the diagram:
3-Dehydroxycarnitine; Acyl-CoA; Adenosine monophosphate; Adenosine triphosphate; Coenzyme A; Crotonobetainyl-CoA; diphosphate; L-Carnitine; L-Carnitinyl-CoA; oxidized electron acceptor; reduced electron acceptor; Water; γ-Butyrobetainyl-CoA

Description:
L-Carnitine can stimulate anaerobic growth of E.coli when exogenous electron acceptors (i.e. nitrate, etc.) are absent. During anaerobic growth, E.coli can reduce L-carnitine to γ-butyrobetaine by CoA-linked intermediates when carbon and nitrogen are present in the system. Therefore, L-carnitine may act as external electron acceptor for anaerobic growth as well as generation of an osmoprotectant for cell.

Pathway: L-Carnitine Degradation I (SMP0469201)